A KEGG organism pathway
Organism: Candidatus Steffania adelgidicola (Prokaryotes > Bacteria > other Gammaproteobacteria > Steffania)
The steps and any description are KEGG's general ones. This genome's genes are matched to them by orthology.
Only part of this genome's gene assignments is listed here.

[Reactions]
  sn-Glycerol 3-phosphate => 1-Acyl-sn-glycerol 3-phosphate. sn-Glycerol 3-phosphate + Acyl-CoA <=> 1-Acyl-sn-glycerol 3-phosphate + CoA (R00851, EC 2.3.1.15). Catalysed by glycerol-3-phosphate O-acyltransferase: plsB (GFK82_00064).
  1-Acyl-sn-glycerol 3-phosphate => Phosphatidate. Phosphatidate + CoA <=> 1-Acyl-sn-glycerol 3-phosphate + Acyl-CoA (R02241, EC 2.3.1.51). Catalysed by 1-acyl-sn-glycerol-3-phosphate acyltransferase: plsC (GFK82_00479).

The pathway described above: Glycerolipid metabolism - Candidatus Steffania adelgidicola
KEGG pathway sade00561
Class: Metabolism > Lipid metabolism
